Lipids in Desulfuromonas soudanensis WTL
Subsystem of EMBL GEMs Desulfuromonas soudanensis WTL, a genome-scale metabolic model of Desulfuromonas soudanensis WTL. It holds 6 reactions and 6 genes.
The model file names no subsystems; reactions are grouped by the subsystem or pathway that their identifiers have in BiGG, VMH, KEGG or MetaCyc, so a group may be only a fragment of its pathway.

1. Acetyl CoA C acyltransferase  decanoyl CoA (ACACT5r_1), EC 2.3.1.16
   Acetyl-CoA + Decanoyl CoA <=> 3-Oxododecanoyl-CoA + CoA  (cytosol)
   Genes: WP_053550843.1

2. Acetyl CoA C acyltransferase  dodecanoyl CoA (ACACT6r_1)
   Acetyl-CoA + Dodecanoyl CoA n C120CoA <=> 3-Oxotetradecanoyl-CoA + CoA  (cytosol)
   Genes: WP_053550843.1

3. Acyl CoA dehydrogenase  2 methylbutnoyl CoA (ACOAD20), EC 1.3.99.2
   O2 + 2 2-Methylbutanoyl-CoA => 2 H2O + 2 Trans-2-Methylbut-2-enoyl-CoA  (cytosol)
   Genes: WP_053551625.1 or WP_053552358.1

4. Acyl CoA dehydrogenase  decanoyl CoA (ACOAD4_1), EC 1.1.1, 1.3.99.3
   NAD+ + Decanoyl CoA <=> Trans-Dec-2-enoyl-CoA + H+ + NADH  (cytosol)
   Genes: WP_053549340.1 or WP_053550918.1

5. Acyl CoA dehydrogenase  dodecanoyl CoA (ACOAD5_1)
   NAD+ + Dodecanoyl CoA n C120CoA <=> H+ + NADH + Trans Dodec 2 enoyl CoA  (cytosol)
   Genes: WP_053549340.1 or WP_053550918.1

6. 3 hydroxyacyl CoA dehydrogenase (HACOADr)
   NAD+ + 3-Hydroxy-2-methylpropanoate => H+ + NADH + S Methylmalonate semialdehyde  (cytosol)
   Genes: WP_053550844.1